A KEGG organism pathway
Organism: Caulobacter mirabilis (Prokaryotes > Bacteria > Alphaproteobacteria > Caulobacter)
Derived from the reference map by orthology, which does not show that the pathway is active here.

[Reaction sequence 1]
1. L-Tyrosine <=> 3-(4-Hydroxyphenyl)pyruvate. L-Tyrosine + 2-Oxoglutarate <=> 3-(4-Hydroxyphenyl)pyruvate + L-Glutamate (R00734, EC 2.6.1.1, 2.6.1.9). Catalysed by aspartate aminotransferase: CSW64_15820; histidinol-phosphate aminotransferase: CSW64_14970.
2. 3-(4-Hydroxyphenyl)pyruvate => Homogentisate. 3-(4-Hydroxyphenyl)pyruvate + Oxygen <=> Homogentisate + CO2 (R02521, EC 1.13.11.27). Catalysed by 4-hydroxyphenylpyruvate dioxygenase: hppD (CSW64_07290).
3. Homogentisate => 4-Maleylacetoacetate. Homogentisate + Oxygen <=> 4-Maleylacetoacetate (R02519, EC 1.13.11.5). Catalysed by homogentisate 1,2-dioxygenase: CSW64_07305.
4. 4-Maleylacetoacetate <=> 4-Fumarylacetoacetate (R03181, EC 5.2.1.2). Catalysed by maleylacetoacetate isomerase: maiA (CSW64_01175).
5. 4-Fumarylacetoacetate => Acetoacetate + Fumarate. Acetoacetate + Fumarate <=> 4-Fumarylacetoacetate + H2O (R01364, EC 3.7.1.2). Catalysed by fumarylacetoacetate (FAA) hydrolase: CSW64_07325.

[Further reactions]
- L-Tyrosine => 3,4-Dihydroxy-L-phenylalanine. L-Tyrosine + Oxygen <=> 3,4-Dihydroxy-L-phenylalanine + H2O (R00731, EC 1.14.18.1). Catalysed by tyrosinase: CSW64_03300, CSW64_10860.
- 5,6-Dihydroxyindole => Indole-5,6-quinone. 2 5,6-Dihydroxyindole + Oxygen <=> 2 Indole-5,6-quinone + 2 H2O (R04884, EC 1.14.18.1). Catalysed by tyrosinase: CSW64_03300, CSW64_10860.
- Tyramine => 4-Hydroxyphenylacetaldehyde. Tyramine + H2O + Oxygen <=> 4-Hydroxyphenylacetaldehyde + Ammonia + Hydrogen peroxide (R02382, EC 1.4.3.4). Catalysed by monoamine oxidase: CSW64_16195.
- 3-Fumarylpyruvate => Pyruvate + Fumarate. 3-Fumarylpyruvate + H2O <=> Fumarate + Pyruvate (R01085, EC 3.7.1.20). Catalysed by fumarylpyruvate hydrolase: CSW64_01180.
- L-Tyrosine => Dopaquinone. 3,4-Dihydroxy-L-phenylalanine + L-Tyrosine + Oxygen <=> Dopaquinone + 3,4-Dihydroxy-L-phenylalanine + H2O (R02078, EC 1.14.18.1). Catalysed by tyrosinase: CSW64_03300, CSW64_10860.
- Succinate semialdehyde => Succinate. Succinate semialdehyde + NAD+ + H2O <=> Succinate + NADH + H+ (R00713, EC 1.2.1.16). Catalysed by succinate-semialdehyde dehydrogenase / glutarate-semialdehyde dehydrogenase: CSW64_06955.
- Succinate semialdehyde => Succinate. Succinate semialdehyde + NADP+ + H2O <=> Succinate + NADPH + H+ (R00714, EC 1.2.1.16, 1.2.1.79). Catalysed by succinate-semialdehyde dehydrogenase / glutarate-semialdehyde dehydrogenase: CSW64_06955.
- Dopamine => 3,4-Dihydroxyphenylacetaldehyde. Dopamine + H2O + Oxygen <=> 3,4-Dihydroxyphenylacetaldehyde + Ammonia + Hydrogen peroxide (R04300, EC 1.4.3.4). Catalysed by monoamine oxidase: CSW64_16195.
- 3-Methoxytyramine => 3-Methoxy-4-hydroxyphenylacetaldehyde. 3-Methoxytyramine + H2O + Oxygen <=> 3-Methoxy-4-hydroxyphenylacetaldehyde + Hydrogen peroxide + Ammonia (R04890, EC 1.4.3.4). Catalysed by monoamine oxidase: CSW64_16195.
- L-Noradrenaline => 3,4-Dihydroxymandelaldehyde. L-Noradrenaline + H2O + Oxygen <=> 3,4-Dihydroxymandelaldehyde + Ammonia + Hydrogen peroxide (R02532, EC 1.4.3.4). Catalysed by monoamine oxidase: CSW64_16195.
- L-Normetanephrine => 3-Methoxy-4-hydroxyphenylglycolaldehyde. L-Normetanephrine + H2O + Oxygen <=> 3-Methoxy-4-hydroxyphenylglycolaldehyde + Ammonia + Hydrogen peroxide (R04893, EC 1.4.3.4). Catalysed by monoamine oxidase: CSW64_16195.
- L-Adrenaline => 3,4-Dihydroxymandelaldehyde. L-Adrenaline + H2O + Oxygen <=> 3,4-Dihydroxymandelaldehyde + Methylamine + Hydrogen peroxide (R02919, EC 1.4.3.4). Catalysed by monoamine oxidase: CSW64_16195.
- L-Metanephrine => 3-Methoxy-4-hydroxyphenylglycolaldehyde. L-Metanephrine + H2O + Oxygen <=> 3-Methoxy-4-hydroxyphenylglycolaldehyde + Hydrogen peroxide + Methylamine (R04894, EC 1.4.3.4). Catalysed by monoamine oxidase: CSW64_16195.
- 3,4-Dihydroxyphenylethyleneglycol <=> 3,4-Dihydroxymandelaldehyde. 3,4-Dihydroxyphenylethyleneglycol + NAD+ <=> 3,4-Dihydroxymandelaldehyde + NADH + H+ (R04880, EC 1.1.1.1). Catalysed by S-(hydroxymethyl)glutathione dehydrogenase / alcohol dehydrogenase: CSW64_06135, CSW64_03820.

This pathway is Tyrosine metabolism - Caulobacter mirabilis.
KEGG pathway cmb00350
Class: Metabolism > Amino acid metabolism
